A KEGG organism pathway
Organism: Carlito syrichta (Philippine tarsier) (Eukaryotes > Animals > Mammals > Primates)
The steps and any description are KEGG's general ones. This genome's genes are matched to them by orthology.

## Interactions and regulation (reference wiring, genes placed by orthology)
  LIF activates LIFR/IL6ST.
  LIFR/IL6ST activates JAK1/JAK2, GRB2 and PIK3CD group (PIK3CD, PIK3CA, PIK3CB, PIK3R1, PIK3R3).
  PIK3CD group indirectly activates AKT1/AKT2/103254239 [AKT].
  GRB2 indirectly activates MAP2K1/103251709 [MAP2K2].
  MAP2K1/103251709 [MAP2K2] activates MAPK1/MAPK3 by phosphorylation.
  MAPK1/MAPK3 inhibits 103274362 [TBX3].
  103274362 [TBX3] induces expression of 103277341 [NANOG].
  103277341 [NANOG] induces expression of POU5F1/103275231 [POU5F].
  POU5F1/103275231 [POU5F] induces expression of SOX2.
  SOX2 induces expression of 103277341 [NANOG].
  JAK1/JAK2 activates STAT3/103273032 [STAT3]/103277171 [STAT3].
  STAT3/103273032 [STAT3]/103277171 [STAT3] induces expression of KLF4 and MYC.
  KLF4 induces expression of SOX2.
  INHBA group (INHBA, INHBB, INHBC, INHBE) activates ACVR1B group (ACVR1B, ACVR1C, ACVR2A, 103255242 [ACVR2B]).
  ACVR1B group activates SMAD3/103255534 [SMAD2].
  NODAL activates ACVR1B group.
  BMP4 activates BMPR1A group (BMPR1A, BMPR1B, ACVR1, BMPR2).
  BMPR1A group activates SMAD1/SMAD5/SMAD9.
  BMPR1A group indirectly inhibits MAPK1/MAPK3 and MAPK11 group (MAPK11, MAPK12, MAPK14, MAPK13).
  SMAD1/SMAD5/SMAD9 induces expression of ID2/ID3.
  SMAD1/SMAD5/SMAD9 binds SMAD4.
  WNT1 group (WNT1, WNT2B, WNT2, WNT3A, WNT4, WNT5B, WNT5A, WNT6, WNT7A, WNT7B, WNT8A, WNT9A, WNT9B, WNT10A, WNT10B, WNT11, WNT16) activates FZD3 group (FZD3, FZD4, FZD6, FZD7, FZD9, FZD10, 103257061 [FZD1_7], 103262031 [FZD1_7]).
  FZD3 group activates DVL2/DVL3/103250886 [DVL].
  DVL2/DVL3/103250886 [DVL] inhibits GSK3B.
  GSK3B inhibits CTNNB1 by phosphorylation.
  The complex of APC + AXIN1/AXIN2 + CTNNB1 activates TCF7.
  SMAD3/103255534 [SMAD2] binds SMAD4.
  FGFR1/FGFR2/FGFR3 activates HRAS/KRAS/NRAS and PIK3CD group.
  HRAS/KRAS/NRAS activates RAF1.
  RAF1 activates MAP2K1/103251709 [MAP2K2] by phosphorylation.
  IGF1 activates IGF1R.
  IGF1R activates PIK3CD group.
  WNT1 group activates FZD3 group.
  GSK3B inhibits MYC by phosphorylation.

## Genes
  WNT2B (103257117): protein Wnt-2b [K00182]
  WNT2 (103264112): protein Wnt-2 [K00182]
  WNT3A (103263952): protein Wnt-3a [K00312]
  WNT4 (103265025): protein Wnt-4 [K00408]
  WNT5B (103262227): protein Wnt-5b [K00444]
  WNT5A (103270844): protein Wnt-5a [K00444]
  WNT6 (103261268): protein Wnt-6 [K00445]
  WNT7A (103249204): LOW QUALITY PROTEIN: protein Wnt-7a [K00572]
  WNT7B (103271330): protein Wnt-7b [K00572]
  WNT8A (103261699): protein Wnt-8a [K00714]
  PIK3CD (103251553): phosphatidylinositol 4,5-bisphosphate 3-kinase catalytic subunit delta isoform isoform X1 [K00922; EC 2.7.1.153]
  PIK3CA (103266233): phosphatidylinositol 4,5-bisphosphate 3-kinase catalytic subunit alpha isoform [K00922; EC 2.7.1.153]
  PIK3CB (103276054): phosphatidylinositol 4,5-bisphosphate 3-kinase catalytic subunit beta isoform isoform X2 [K00922; EC 2.7.1.153]
  WNT9A (103263950): protein Wnt-9a [K01064]
  WNT9B (103266311): protein Wnt-9b [K01064]
  WNT10A (103261269): protein Wnt-10a [K01357]
  WNT10B (103273455): protein Wnt-10b [K01357]
  WNT11 (103260166): protein Wnt-11 [K01384]
  WNT16 (103266254): protein Wnt-16 [K01558]
  APC (103263000): adenomatous polyposis coli protein isoform X2 [K02085]
  CTNNB1 (103258755): catenin beta-1 isoform X1 [K02105]
  AXIN1 (103270394): axin-1 [K02157]
  FZD3 (103272217): frizzled-3 [K02329]
  103250886: segment polarity protein dishevelled [K02353]
  DVL2 (103263236): segment polarity protein dishevelled homolog DVL-2 isoform X1 [K02353]
  DVL3 (103273282): segment polarity protein dishevelled homolog DVL-3 isoform X1 [K02353]
  FZD4 (103269658): frizzled-4 [K02354]
  FZD6 (103254909): frizzled-6 isoform X1 [K02376]
  103257061: frizzled 1/7 [K02432]
  103262031: frizzled 1/7 [K02432]
  FZD7 (103267611): frizzled-7 [K02432]
  TCF7 (103268315): transcription factor 7 isoform X4 [K02620]
  PIK3R1 (103262537): phosphatidylinositol 3-kinase regulatory subunit alpha isoform X2 [K02649]
  PIK3R3 (103272136): phosphatidylinositol 3-kinase regulatory subunit gamma isoform X2 [K02649]
  HRAS (103250130): GTPase HRas isoform X1 [K02833]
  FZD9 (103269630): frizzled-9 [K02842]
  FZD10 (103271891): frizzled-10 [K02842]
  GSK3B (103258382): glycogen synthase kinase-3 beta [K03083; EC 2.7.11.26]
  WNT1 (103273454): proto-oncogene Wnt-1 [K03209]
  FGFR1 (103274944): fibroblast growth factor receptor 1 isoform X1 [K04362; EC 2.7.10.1]
  GRB2 (103275922): growth factor receptor-bound protein 2 isoform X1 [K04364]
  RAF1 (103263745): RAF proto-oncogene serine/threonine-protein kinase isoform X3 [K04366; EC 2.7.11.1]
  MAP2K1 (103277453): dual specificity mitogen-activated protein kinase kinase 1 [K04368; EC 2.7.12.2]
  103251709: dual specificity mitogen-activated protein kinase kinase 2 [K04369; EC 2.7.12.2]
  MAPK1 (103265435): mitogen-activated protein kinase 1 isoform X1 [K04371; EC 2.7.11.24]
  MAPK3 (103274188): mitogen-activated protein kinase 3 [K04371; EC 2.7.11.24]
  MYC (103264057): myc proto-oncogene protein [K04377]
  AXIN2 (103252794): axin-2 [K04385]
  MAPK11 (103249454): mitogen-activated protein kinase 11 [K04441; EC 2.7.11.24]
  MAPK12 (103249455): mitogen-activated protein kinase 12 [K04441; EC 2.7.11.24]
  MAPK14 (103263391): mitogen-activated protein kinase 14 [K04441; EC 2.7.11.24]
  MAPK13 (103263392): mitogen-activated protein kinase 13 [K04441; EC 2.7.11.24]
  JAK2 (103250706): tyrosine-protein kinase JAK2 isoform X1 [K04447; EC 2.7.10.2]
  103254239: RAC-gamma serine/threonine-protein kinase [K04456; EC 2.7.11.1]
  AKT1 (103257728): LOW QUALITY PROTEIN: RAC-alpha serine/threonine-protein kinase [K04456; EC 2.7.11.1]
  AKT2 (103263958): RAC-beta serine/threonine-protein kinase [K04456; EC 2.7.11.1]
  103255534: mothers against decapentaplegic homolog 2 [K04500]
  SMAD4 (103257913): LOW QUALITY PROTEIN: mothers against decapentaplegic homolog 4 [K04501]
  BMP4 (103251761): bone morphogenetic protein 4 isoform X2 [K04662]
  NODAL (103260212): nodal homolog [K04666]
  INHBA (103267168): inhibin beta A chain [K04667]
  103269949: left-right determination factor [K04668]
  ACVR2A (103262246): activin receptor type-2A isoform X2 [K04670; EC 2.7.11.30]
  BMPR2 (103267609): bone morphogenetic protein receptor type-2 [K04671; EC 2.7.11.30]
  BMPR1A (103262487): bone morphogenetic protein receptor type-1A [K04673; EC 2.7.11.30]
  ACVR1 (103258492): activin receptor type-1 isoform X1 [K04675; EC 2.7.11.30]
  SMAD1 (103274039): mothers against decapentaplegic homolog 1 [K04676]
  STAT3 (103267743): LOW QUALITY PROTEIN: signal transducer and activator of transcription 3 [K04692]
  103273032: signal transducer and activator of transcription 3 [K04692]
  103277171: LOW QUALITY PROTEIN: signal transducer and activator of transcription 3-like [K04692]
  LIFR (103272662): leukemia inhibitory factor receptor [K05058]
  IL6ST (103258794): interleukin-6 receptor subunit beta [K05060]
  IGF1R (103257652): insulin-like growth factor 1 receptor [K05087; EC 2.7.10.1]
  FGFR2 (103250719): fibroblast growth factor receptor 2 isoform X1 [K05093; EC 2.7.10.1]
  FGFR3 (103272218): fibroblast growth factor receptor 3 [K05094; EC 2.7.10.1]
  LIF (103258506): leukemia inhibitory factor [K05419]
  IGF1 (103264539): insulin-like growth factor I isoform X1 [K05459]
  KRAS (103263630): GTPase KRas isoform X2 [K07827]
  NRAS (103259236): GTPase NRas [K07828]
  ONECUT1 (103270941): hepatocyte nuclear factor 6 [K08026]
  PAX6 (103260686): paired box protein Pax-6 [K08031]
  ESRRB (103260511): steroid hormone receptor ERR2 isoform X1 [K08553]
  NEUROG1 (103269206): LOW QUALITY PROTEIN: neurogenin-1 [K09081]
  REST (103265209): RE1-silencing transcription factor [K09222]
  HOXB1 (103259418): homeobox protein Hox-B1 [K09301]
  HOXA1 (103266210): homeobox protein Hox-A1 isoform X1 [K09301]
  OTX1 (103274540): homeobox protein OTX1 isoform X1 [K09326]
  HESX1 (103274292): homeobox expressed in ES cells 1 [K09354]
  POU5F1 (103274281): POU domain, class 5, transcription factor 1 isoform X1 [K09367]
  103275231: POU domain, class 5, transcription factor 1-like [K09367]
  ISL1 (103264925): insulin gene enhancer protein ISL-1 isoform X2 [K09370]
  ZFHX3 (103255261): zinc finger homeobox protein 3 [K09378]
  103277341: homeobox protein NANOG-like isoform X1 [K10164]
  103274362: LOW QUALITY PROTEIN: T-box transcription factor TBX3 [K10177]
  RIF1 (103273642): telomere-associated protein RIF1 [K11138]
  JAK1 (103262860): tyrosine-protein kinase JAK1 [K11217; EC 2.7.10.2]
  KAT6A (103274271): histone acetyltransferase KAT6A [K11305; EC 2.3.1.48]
  PCGF2 (103268868): polycomb group RING finger protein 2 [K11460]
  PCGF6 (103252360): polycomb group RING finger protein 6 [K11470]
  JARID2 (103266790): protein Jumonji [K11478]
  PCGF1 (103266724): polycomb group RING finger protein 1 [K11487]
  PCGF3 (103266401): polycomb group RING finger protein 3 [K11488]
  PCGF5 (103261564): polycomb group RING finger protein 5 [K11489]
  ACVR1B (103268415): activin receptor type-1B isoform X1 [K13567; EC 2.7.11.30]
  ACVR1C (103254950): activin receptor type-1C isoform X1 [K13568; EC 2.7.11.30]
  BMPR1B (103256175): bone morphogenetic protein receptor type-1B [K13578; EC 2.7.11.30]
  103255242: activin receptor type-2B [K13596; EC 2.7.11.30]
  SMARCAD1 (103257095): SWI/SNF-related matrix-associated actin-dependent regulator of chromatin subfamily A containing DEAD/H box 1 [K14439; EC 5.6.2.-]
  MEIS1 (103268634): homeobox protein Meis1 isoform X2 [K15613]
  SMAD5 (103259920): mothers against decapentaplegic homolog 5 [K16790]
  SMAD9 (103260225): mothers against decapentaplegic homolog 9 [K16791]
  SOX2 (103261803): transcription factor SOX-2 [K16796]
  ID2 (103271726): DNA-binding protein inhibitor ID-2 [K17693]
  ID3 (103264165): DNA-binding protein inhibitor ID-3 [K17694]
  KLF4 (103258415): Krueppel-like factor 4 [K17846]
  MYF5 (103260776): myogenic factor 5 [K18484]
  103252114: LOW QUALITY PROTEIN: zinc finger protein ZIC 3 [K18487]
  SKIL (103255105): Ski-like protein [K18499]
  INHBB (103250193): inhibin beta B chain [K22687]
  INHBC (103263158): inhibin beta C chain [K22688]
  INHBE (103263159): inhibin beta E chain [K22689]
  SMAD3 (103267025): mothers against decapentaplegic homolog 3 isoform X1 [K23605]

The pathway described above: Signaling pathways regulating pluripotency of stem cells - Carlito syrichta (Philippine tarsier)
KEGG pathway csyr04550
Class: Cellular Processes > Cellular community - eukaryotes
